# Two-component system - Macrococcus equi
KEGG pathway maeq02020
Organism: Macrococcus equi (Prokaryotes > Bacteria > Bacilli > Macrococcus)
The steps and any description are KEGG's general ones. This genome's genes are matched to them by orthology.
Only part of this genome's gene assignments is listed here.
Class: Environmental Information Processing > Signal transduction

[Interactions and regulation (reference wiring, genes placed by orthology)]
* Orthophosphate is linked to pnpS (relation type not given).
* Bacitracin is linked to the complex of ACMGE4_09245 [braE] + ACMGE4_09250 [braD] (relation type not given).

[Genes]
* narH (ACMGE4_10085): nitrate reductase / nitrite oxidoreductase, beta subunit [K00371; EC 1.7.5.1, 1.7.99.-]
* narI (ACMGE4_10075): nitrate reductase gamma subunit [K00374; EC 1.7.5.1, 1.7.99.-]
* wecB (ACMGE4_00345): UDP-N-acetylglucosamine 2-epimerase (non-hydrolysing) [K01791; EC 5.1.3.14]
* glnA (ACMGE4_05145): glutamine synthetase [K01915; EC 6.3.1.2]
* ACMGE4_03785: phosphate transport system substrate-binding protein [K02040]
* dnaA (ACMGE4_11255): chromosomal replication initiator protein [K02313]
* dltA (ACMGE4_07355): D-alanine--poly(phosphoribitol) ligase subunit 1 [K03367; EC 6.1.1.13]
* dltB (ACMGE4_07350): D-alanyl-lipoteichoic acid biosynthesis protein DltB [K03739]
* dltD (ACMGE4_07340): D-alanine transfer protein [K03740]
* lrgA (ACMGE4_10255): holin-like protein [K05338]
* lrgB (ACMGE4_10250): holin-like protein LrgB [K05339]
* ACMGE4_01100: D-alanyl-D-alanine carboxypeptidase family protein [K07260; EC 3.4.17.14]
* pnpS (ACMGE4_02870): two-component system, OmpR family, phosphate regulon sensor histidine kinase PhoR [K07636; EC 2.7.13.3]
* walK (ACMGE4_11135): two-component system, OmpR family, sensor histidine kinase VicK [K07652; EC 2.7.13.3]
* ACMGE4_10425: hemin transport system permease protein [K09813]
* ACMGE4_10430: hemin transport system ATP-binding protein [K09814; EC 7.6.2.-]
* dltC (ACMGE4_07345): D-alanine--poly(phosphoribitol) ligase subunit 2 [K14188; EC 6.1.1.13]
* ACMGE4_09250: bacitracin transport system ATP-binding protein [K19083]
* ACMGE4_09245: bacitracin transport system permease protein [K19084]
